Dimethylallyl diphosphate biosynthesis in Shimia thalassica

Class: Isoprenoid biosynthesis. Proteins placed by automatic annotation (unreviewed entries).

Sub-pathway: dimethylallyl diphosphate from (2E)-4-hydroxy-3-methylbutenyl diphosphate
Step 1 of 1: 4-hydroxy-3-methylbut-2-enyl diphosphate reductase (EC 1.17.7.4). Genes: ispH (PH7735_00202, A0A0P1IKR6)
  isopentenyl diphosphate + 2 oxidized [2Fe-2S]-[ferredoxin] + H2O = (2E)-4-hydroxy-3-methylbut-2-enyl diphosphate + 2 reduced [2Fe-2S]-[ferredoxin] + 2 H(+) [RHEA:24488]
  dimethylallyl diphosphate + 2 oxidized [2Fe-2S]-[ferredoxin] + H2O = (2E)-4-hydroxy-3-methylbut-2-enyl diphosphate + 2 reduced [2Fe-2S]-[ferredoxin] + 2 H(+) [RHEA:24825]
